Organism: Dichanthelium oligosanthes
Source: PlantRegMap (part 1 of 2)
Method: promoter motif matches that lie in conserved elements or pass the FunTFBS conservation filter

Targets with a functional binding site (FunTFBS) (379):
Do011254.1, Do009214.1, Do001034.1, Do014944.1, Do018152.1, Do018923.1, Do028890.1, Do008524.1, Do017694.1, Do018504.1, Do000645.1, Do015054.1, Do004538.1, Do026911.1, Do021627.1, Do012409.1, Do003037.1, Do017651.1, Do006424.1, Do007121.1, Do021628.1, Do014230.1, Do020128.1, Do014356.1, Do023394.1,
Do014085.1, Do009659.1, Do004829.1, Do010083.1, Do016038.1, Do015409.1, Do004786.1, Do006236.1, Do013135.1, Do002477.1, Do015167.1, Do026014.1, Do002833.1, Do024164.1, Do022029.1, Do003615.1, Do015874.1, Do004036.1, Do003228.1, Do025780.1, Do006598.1, Do001871.1, Do007203.1, Do015848.1, Do024456.1,
Do017019.1, Do014955.1, Do004830.1, Do018875.1, Do010006.1, Do007119.1, Do026426.1, Do020823.1, Do000723.1, Do027091.1, Do010086.1, Do009706.1, Do002951.1, Do014761.1, Do001416.1, Do022505.1, Do008346.1, Do011284.1, Do011046.1, Do018720.1, Do025166.1, Do004421.1, Do014745.1, Do019366.1, Do003110.1,
Do004964.1, Do005910.1, Do020295.1, Do006708.1, Do023286.1, Do004942.1, Do004120.1, Do025768.1, Do010874.1, Do019459.1, Do019107.1, Do021502.1, Do014059.1, Do014104.1, Do010378.1, Do001664.1, Do005947.1, Do023426.1, Do003394.1, Do005095.1, Do023370.1, Do004072.1, Do019158.1, Do025371.1, Do003697.1,
Do008607.1, Do013668.1, Do020359.1, Do014676.1, Do002465.1, Do021908.1, Do015187.1, Do020161.1, Do013302.1, Do010828.1, Do018229.1, Do006200.1, Do007183.1, Do005692.1, Do018085.1, Do012624.1, Do011329.1, Do015011.1, Do000766.1, Do015896.1, Do002877.1, Do025227.1, Do023614.1, Do014142.1, Do013086.1,
Do006437.1, Do009864.1, Do029761.1, Do004882.1, Do015736.1, Do000717.1, Do006270.1, Do017402.1, Do006998.1, Do004389.1, Do025934.1, Do020810.1, Do004894.1, Do010646.1, Do015682.1, Do025247.1, Do012990.1, Do017540.1, Do001925.1, Do022876.1, Do018731.1, Do006513.1, Do027852.1, Do028730.1, Do020037.1,
Do018993.1, Do014119.1, Do026222.1, Do000658.1, Do005220.1, Do011306.1, Do002486.1, Do011418.1, Do010677.1, Do023463.1, Do029390.1, Do019990.1, Do022045.1, Do015902.1, Do011720.1, Do027013.1, Do005130.1, Do014834.1, Do002639.1, Do017022.1, Do004969.1, Do013231.1, Do008058.1, Do006665.1, Do010241.1,
Do007002.1, Do010230.1, Do013572.1, Do010632.1, Do010137.1, Do021392.1, Do009594.1, Do010678.1, Do016969.1, Do001419.1, Do006604.1, Do001039.1, Do011957.1, Do016082.1, Do006799.1, Do007758.1, Do022421.1, Do022261.1, Do015669.1, Do024720.1, Do005158.1, Do005633.1, Do025687.1, Do025078.1, Do007859.1,
Do017737.1, Do025901.1, Do023363.1, Do004913.1, Do002239.1, Do017608.1, Do000025.1, Do014172.1, Do025292.1, Do016641.1, Do000203.1, Do003716.1, Do009792.1, Do000566.1, Do025926.1, Do023652.1, Do010715.1, Do012389.1, Do018897.1, Do013290.1, Do014964.1, Do019133.1, Do001102.1, Do008382.1, Do026106.1,
Do014395.1, Do013106.1, Do018453.1, Do003728.1, Do007567.1, Do006669.1, Do000304.1, Do026038.1, Do010665.1, Do010951.1, Do027686.1, Do009872.1, Do016955.1, Do009434.1, Do022542.1, Do020179.1, Do027520.1, Do011477.1, Do008811.1, Do011958.1, Do005500.1, Do010643.1, Do018771.1, Do016610.1, Do004532.1,
Do017798.1, Do017648.1, Do025812.1, Do007335.1, Do013308.1, Do013198.1, Do019818.1, Do016500.1, Do011310.1, Do000434.1, Do000853.1, Do010286.1, Do002580.1, Do001483.1, Do017399.1, Do016935.1, Do010243.1, Do029385.1, Do008992.1, Do010104.1, Do014897.1, Do012167.1, Do014832.1, Do029257.1, Do026488.1,
Do005544.1, Do001726.1, Do028099.1, Do011202.1, Do006041.1, Do005601.1, Do007643.1, Do004066.1, Do000841.1, Do022250.1, Do007301.1, Do003764.1, Do003289.1, Do009028.1, Do018008.1, Do021110.1, Do018482.1, Do018627.1, Do008539.1, Do019118.1, Do006518.1, Do008513.1, Do006915.1, Do024185.1, Do029035.1,
Do017618.1, Do010592.1, Do015678.1, Do001315.1, Do010029.1, Do024948.1, Do008890.1, Do008262.1, Do001428.1, Do008662.1, Do020033.1, Do011894.1, Do000417.1, Do009269.1, Do002232.1, Do014793.1, Do015389.1, Do012194.1, Do028119.1, Do017674.1, Do009938.1, Do024757.1, Do022348.1, Do027697.1, Do007710.1,
Do020292.1, Do018463.1, Do030061.1, Do002379.1, Do006839.1, Do002736.1, Do006496.1, Do011879.1, Do021643.1, Do007768.1, Do009392.1, Do017620.1, Do006446.1, Do023113.1, Do017432.1, Do005671.1, Do029273.1, Do009249.1, Do016799.1, Do017689.1, Do011386.1, Do013477.1, Do012711.1, Do000097.1, Do016253.1,
Do020638.1, Do008939.1, Do001414.1, Do019500.1, Do007321.1, Do009264.1, Do006329.1, Do019376.1, Do015310.1, Do012328.1, Do005482.1, Do017650.1, Do007175.1, Do018163.1, Do022487.1, Do025145.1, Do008091.1, Do019350.1, Do003732.1, Do013069.1, Do017632.1, Do007754.1, Do004755.1, Do017233.1, Do019700.1,
Do023684.1, Do018557.1, Do012381.1, Do011431.1

Targets with a motif in a conserved element (2292):
Do000020.1, Do000024.1, Do000081.1, Do000088.1, Do000113.1, Do000117.1, Do000118.1, Do000122.1, Do000127.1, Do000153.1, Do000156.1, Do000159.1, Do000196.1, Do000206.1, Do000218.1, Do000231.1, Do000232.1, Do000250.1, Do000251.1, Do000256.1, Do000258.1, Do000263.1, Do000269.1, Do000286.1, Do000291.1,
Do000331.1, Do000344.1, Do000347.1, Do000363.1, Do000364.1, Do000373.1, Do000385.1, Do000411.1, Do000423.1, Do000437.1, Do000455.1, Do000458.1, Do000461.1, Do000463.1, Do000467.1, Do000469.1, Do000480.1, Do000494.1, Do000516.1, Do000524.1, Do000530.1, Do000534.1, Do000542.1, Do000545.1, Do000598.1,
Do000603.1, Do000619.1, Do000621.1, Do000624.1, Do000632.1, Do000633.1, Do000635.1, Do000643.1, Do000660.1, Do000676.1, Do000684.1, Do000701.1, Do000706.1, Do000712.1, Do000736.1, Do000739.1, Do000752.1, Do000756.1, Do000763.1, Do000789.1, Do000791.1, Do000801.1, Do000803.1, Do000843.1, Do000851.1,
Do000878.1, Do000888.1, Do000894.1, Do000895.1, Do000912.1, Do000918.1, Do000923.1, Do000924.1, Do000929.1, Do000936.1, Do000938.1, Do000955.1, Do000956.1, Do000968.1, Do000978.1, Do000996.1, Do001006.1, Do001008.1, Do001021.1, Do001023.1, Do001030.1, Do001032.1, Do001037.1, Do001044.1, Do001065.1,
Do001079.1, Do001088.1, Do001098.1, Do001109.1, Do001113.1, Do001117.1, Do001123.1, Do001151.1, Do001157.1, Do001183.1, Do001186.1, Do001189.1, Do001192.1, Do001237.1, Do001269.1, Do001294.1, Do001334.1, Do001350.1, Do001371.1, Do001379.1, Do001382.1, Do001458.1, Do001462.1, Do001463.1, Do001480.1,
Do001484.1, Do001485.1, Do001496.1, Do001498.1, Do001504.1, Do001508.1, Do001513.1, Do001531.1, Do001542.1, Do001550.1, Do001575.1, Do001576.1, Do001578.1, Do001587.1, Do001613.1, Do001624.1, Do001631.1, Do001670.1, Do001671.1, Do001672.1, Do001676.1, Do001677.1, Do001686.1, Do001687.1, Do001688.1,
Do001697.1, Do001704.1, Do001731.1, Do001734.1, Do001738.1, Do001747.1, Do001751.1, Do001754.1, Do001780.1, Do001803.1, Do001818.1, Do001822.1, Do001836.1, Do001840.1, Do001844.1, Do001848.1, Do001857.1, Do001866.1, Do001902.1, Do001906.1, Do001919.1, Do001924.1, Do001929.1, Do001930.1, Do001933.1,
Do001945.1, Do001950.1, Do001953.1, Do001971.1, Do002026.1, Do002030.1, Do002043.1, Do002049.1, Do002052.1, Do002054.1, Do002092.1, Do002116.1, Do002124.1, Do002131.1, Do002134.1, Do002135.1, Do002150.1, Do002151.1, Do002157.1, Do002164.1, Do002171.1, Do002181.1, Do002192.1, Do002197.1, Do002201.1,
Do002209.1, Do002231.1, Do002263.1, Do002278.1, Do002289.1, Do002290.1, Do002304.1, Do002306.1, Do002332.1, Do002348.1, Do002350.1, Do002370.1, Do002371.1, Do002377.1, Do002381.1, Do002390.1, Do002400.1, Do002410.1, Do002419.1, Do002420.1, Do002422.1, Do002423.1, Do002424.1, Do002427.1, Do002428.1,
Do002432.1, Do002450.1, Do002489.1, Do002491.1, Do002497.1, Do002501.1, Do002503.1, Do002505.1, Do002513.1, Do002523.1, Do002529.1, Do002531.1, Do002533.1, Do002539.1, Do002555.1, Do002564.1, Do002565.1, Do002568.1, Do002570.1, Do002571.1, Do002574.1, Do002623.1, Do002637.1, Do002640.1, Do002645.1,
Do002677.1, Do002681.1, Do002684.1, Do002699.1, Do002719.1, Do002725.1, Do002728.1, Do002753.1, Do002764.1, Do002768.1, Do002770.1, Do002799.1, Do002810.1, Do002818.1, Do002845.1, Do002850.1, Do002861.1, Do002876.1, Do002879.1, Do002883.1, Do002893.1, Do002915.1, Do002916.1, Do002919.1, Do002925.1,
Do002944.1, Do002979.1, Do002983.1, Do002989.1, Do003033.1, Do003035.1, Do003041.1, Do003057.1, Do003058.1, Do003059.1, Do003060.1, Do003070.1, Do003073.1, Do003086.1, Do003113.1, Do003114.1, Do003126.1, Do003127.1, Do003130.1, Do003137.1, Do003152.1, Do003169.1, Do003193.1, Do003203.1, Do003214.1,
Do003238.1, Do003243.1, Do003267.1, Do003271.1, Do003274.1, Do003276.1, Do003280.1, Do003283.1, Do003288.1, Do003318.1, Do003320.1, Do003324.1, Do003357.1, Do003367.1, Do003368.1, Do003369.1, Do003370.1, Do003379.1, Do003383.1, Do003388.1, Do003425.1, Do003459.1, Do003485.1, Do003487.1, Do003488.1,
Do003496.1, Do003503.1, Do003525.1, Do003535.1, Do003537.1, Do003538.1, Do003543.1, Do003549.1, Do003552.1, Do003553.1, Do003573.1, Do003574.1, Do003583.1, Do003584.1, Do003590.1, Do003601.1, Do003604.1, Do003624.1, Do003633.1, Do003656.1, Do003669.1, Do003689.1, Do003690.1, Do003705.1, Do003711.1,
Do003720.1, Do003722.1, Do003724.1, Do003727.1, Do003738.1, Do003776.1, Do003788.1, Do003794.1, Do003800.1, Do003807.1, Do003808.1, Do003813.1, Do003815.1, Do003827.1, Do003835.1, Do003841.1, Do003855.1, Do003856.1, Do003860.1, Do003867.1, Do003886.1, Do003889.1, Do003895.1, Do003896.1, Do003902.1,
Do003919.1, Do003924.1, Do003932.1, Do003957.1, Do003959.1, Do003964.1, Do004004.1, Do004006.1, Do004008.1, Do004018.1, Do004044.1, Do004085.1, Do004087.1, Do004091.1, Do004092.1, Do004133.1, Do004136.1, Do004145.1, Do004154.1, Do004165.1, Do004217.1, Do004218.1, Do004223.1, Do004229.1, Do004248.1,
Do004254.1, Do004280.1, Do004306.1, Do004317.1, Do004320.1, Do004323.1, Do004324.1, Do004332.1, Do004354.1, Do004370.1, Do004376.1, Do004396.1, Do004400.1, Do004406.1, Do004433.1, Do004461.1, Do004468.1, Do004478.1, Do004498.1, Do004506.1, Do004541.1, Do004558.1, Do004574.1, Do004585.1, Do004597.1,
Do004620.1, Do004630.1, Do004658.1, Do004661.1, Do004662.1, Do004665.1, Do004680.1, Do004684.1, Do004736.1, Do004737.1, Do004739.1, Do004743.1, Do004747.1, Do004759.1, Do004765.1, Do004766.1, Do004769.1, Do004780.1, Do004791.1, Do004792.1, Do004797.1, Do004819.1, Do004822.1, Do004831.1, Do004832.1,
Do004837.1, Do004851.1, Do004876.1, Do004880.1, Do004902.1, Do004904.1, Do004905.1, Do004910.1, Do004928.1, Do004935.1, Do004938.1, Do004991.1, Do004993.1, Do005016.1, Do005017.1, Do005019.1, Do005022.1, Do005031.1, Do005062.1, Do005071.1, Do005076.1, Do005090.1, Do005099.1, Do005102.1, Do005103.1,
Do005112.1, Do005118.1, Do005137.1, Do005160.1, Do005167.1, Do005178.1, Do005190.1, Do005195.1, Do005200.1, Do005205.1, Do005209.1, Do005223.1, Do005233.1, Do005234.1, Do005235.1, Do005261.1, Do005267.1, Do005268.1, Do005275.1, Do005296.1, Do005334.1, Do005343.1, Do005345.1, Do005347.1, Do005366.1,
Do005376.1, Do005378.1, Do005382.1, Do005390.1, Do005401.1, Do005412.1, Do005417.1, Do005421.1, Do005432.1, Do005447.1, Do005464.1, Do005471.1, Do005473.1, Do005486.1, Do005531.1, Do005546.1, Do005554.1, Do005556.1, Do005571.1, Do005572.1, Do005584.1, Do005585.1, Do005620.1, Do005627.1, Do005629.1,
Do005645.1, Do005662.1, Do005663.1, Do005677.1, Do005680.1, Do005681.1, Do005682.1, Do005687.1, Do005691.1, Do005720.1, Do005721.1, Do005747.1, Do005748.1, Do005758.1, Do005779.1, Do005781.1, Do005791.1, Do005793.1, Do005797.1, Do005798.1, Do005803.1, Do005806.1, Do005819.1, Do005821.1, Do005822.1,
Do005853.1, Do005868.1, Do005869.1, Do005889.1, Do005912.1, Do005913.1, Do005953.1, Do005960.1, Do006014.1, Do006054.1, Do006055.1, Do006079.1, Do006080.1, Do006082.1, Do006088.1, Do006097.1, Do006108.1, Do006112.1, Do006118.1, Do006119.1, Do006140.1, Do006141.1, Do006145.1, Do006157.1, Do006165.1,
Do006173.1, Do006183.1, Do006187.1, Do006202.1, Do006209.1, Do006226.1, Do006234.1, Do006235.1, Do006237.1, Do006238.1, Do006241.1, Do006249.1, Do006256.1, Do006273.1, Do006275.1, Do006293.1, Do006294.1, Do006295.1, Do006299.1, Do006304.1, Do006306.1, Do006312.1, Do006316.1, Do006324.1, Do006336.1,
Do006341.1, Do006353.1, Do006379.1, Do006382.1, Do006383.1, Do006384.1, Do006385.1, Do006386.1, Do006411.1, Do006438.1, Do006450.1, Do006472.1, Do006489.1, Do006493.1, Do006498.1, Do006499.1, Do006517.1, Do006524.1, Do006531.1, Do006534.1, Do006535.1, Do006539.1, Do006546.1, Do006547.1, Do006548.1,
Do006576.1, Do006591.1, Do006626.1, Do006630.1, Do006632.1, Do006633.1, Do006635.1, Do006650.1, Do006666.1, Do006671.1, Do006673.1, Do006679.1, Do006687.1, Do006715.1, Do006717.1, Do006718.1, Do006734.1, Do006741.1, Do006751.1, Do006755.1, Do006758.1, Do006773.1, Do006795.1, Do006807.1, Do006815.1,
Do006842.1, Do006849.1, Do006852.1, Do006868.1, Do006874.1, Do006875.1, Do006877.1, Do006878.1, Do006879.1, Do006886.1, Do006894.1, Do006904.1, Do006918.1, Do006930.1, Do006954.1, Do006961.1, Do007011.1, Do007027.1, Do007029.1, Do007030.1, Do007033.1, Do007048.1, Do007058.1, Do007070.1, Do007085.1,
Do007088.1, Do007112.1, Do007151.1, Do007158.1, Do007168.1, Do007182.1, Do007190.1, Do007193.1, Do007207.1, Do007216.1, Do007224.1, Do007229.1, Do007231.1, Do007250.1, Do007264.1, Do007274.1, Do007288.1, Do007292.1, Do007389.1, Do007404.1, Do007432.1, Do007433.1, Do007506.1, Do007509.1, Do007513.1,
Do007514.1, Do007527.1, Do007530.1, Do007542.1, Do007549.1, Do007550.1, Do007563.1, Do007576.1, Do007604.1, Do007612.1, Do007613.1, Do007614.1, Do007615.1, Do007617.1, Do007647.1, Do007649.1, Do007663.1, Do007688.1, Do007701.1, Do007716.1, Do007734.1, Do007757.1, Do007774.1, Do007789.1, Do007808.1,
Do007811.1, Do007818.1, Do007827.1, Do007849.1, Do007852.1, Do007855.1, Do007860.1, Do007866.1, Do007870.1, Do007872.1, Do007876.1, Do007879.1, Do007883.1, Do007891.1, Do007912.1, Do007920.1, Do007931.1, Do007969.1, Do007973.1, Do007977.1, Do007992.1, Do008002.1, Do008046.1, Do008049.1, Do008057.1,
Do008098.1, Do008100.1, Do008131.1, Do008134.1, Do008182.1, Do008193.1, Do008246.1, Do008249.1, Do008284.1, Do008289.1, Do008291.1, Do008301.1, Do008330.1, Do008337.1, Do008354.1, Do008358.1, Do008367.1, Do008370.1, Do008375.1, Do008377.1, Do008379.1, Do008386.1, Do008388.1, Do008389.1, Do008425.1,
Do008433.1, Do008452.1, Do008453.1, Do008459.1, Do008460.1, Do008469.1, Do008471.1, Do008492.1, Do008510.1, Do008516.1, Do008519.1, Do008542.1, Do008544.1, Do008545.1, Do008549.1, Do008572.1, Do008575.1, Do008585.1, Do008600.1, Do008621.1, Do008625.1, Do008637.1, Do008665.1, Do008674.1, Do008693.1,
Do008697.1, Do008730.1, Do008732.1, Do008733.1, Do008741.1, Do008748.1, Do008766.1, Do008771.1, Do008778.1, Do008780.1, Do008800.1, Do008801.1, Do008802.1, Do008806.1, Do008824.1, Do008833.1, Do008841.1, Do008842.1, Do008869.1, Do008889.1, Do008903.1, Do008908.1, Do008921.1, Do008923.1, Do008924.1,
Do008931.1, Do008933.1, Do008946.1, Do008986.1, Do008994.1, Do008997.1, Do009005.1, Do009013.1, Do009014.1, Do009023.1, Do009033.1, Do009044.1, Do009060.1, Do009065.1, Do009066.1, Do009080.1, Do009081.1, Do009094.1, Do009100.1, Do009105.1, Do009106.1, Do009118.1, Do009163.1, Do009165.1, Do009191.1,
Do009198.1, Do009213.1, Do009222.1, Do009234.1, Do009238.1, Do009244.1, Do009248.1, Do009254.1, Do009256.1, Do009266.1, Do009271.1, Do009304.1, Do009308.1, Do009312.1, Do009314.1, Do009324.1, Do009335.1, Do009369.1, Do009382.1, Do009410.1, Do009424.1, Do009458.1, Do009466.1, Do009481.1, Do009485.1,
Do009500.1, Do009515.1, Do009525.1, Do009534.1, Do009545.1, Do009565.1, Do009592.1, Do009600.1, Do009625.1, Do009639.1, Do009651.1, Do009666.1, Do009686.1, Do009687.1, Do009689.1, Do009692.1, Do009697.1, Do009707.1, Do009713.1, Do009714.1, Do009728.1, Do009729.1, Do009735.1, Do009746.1, Do009774.1,
Do009776.1, Do009784.1, Do009790.1, Do009804.1, Do009830.1, Do009841.1, Do009842.1, Do009847.1, Do009848.1, Do009874.1, Do009899.1, Do009907.1, Do009914.1, Do009931.1, Do009932.1, Do009941.1, Do009967.1, Do010004.1, Do010023.1, Do010054.1, Do010066.1, Do010067.1, Do010118.1, Do010132.1, Do010136.1,
Do010142.1, Do010147.1, Do010153.1, Do010154.1, Do010159.1, Do010166.1, Do010178.1, Do010189.1, Do010233.1, Do010248.1, Do010253.1, Do010268.1, Do010279.1, Do010285.1, Do010305.1, Do010311.1, Do010341.1, Do010345.1, Do010346.1, Do010349.1, Do010350.1, Do010371.1, Do010375.1, Do010377.1, Do010386.1,
Do010390.1, Do010393.1, Do010400.1, Do010459.1, Do010473.1, Do010475.1, Do010477.1, Do010485.1, Do010492.1, Do010493.1, Do010498.1, Do010507.1, Do010509.1, Do010520.1, Do010546.1, Do010575.1, Do010579.1, Do010582.1, Do010626.1, Do010645.1, Do010647.1, Do010655.1, Do010671.1, Do010676.1, Do010698.1

Regulon: Do014228.1 targets
